Pathway: Thiamine metabolism - Mycoplasma putrefaciens KS1
KEGG pathway mpf00730
Organism: Mycoplasma putrefaciens KS1 (Prokaryotes > Bacteria > Mycoplasmatota > Mycoplasma)
Derived from the reference map by orthology, which does not show that the pathway is active here.
Class: Metabolism > Metabolism of cofactors and vitamins

[Reactions]
- Adenylyl-[sulfur-carrier protein] => Thiocarboxy-[sulfur-carrier protein]. [Enzyme]-S-sulfanylcysteine + Adenylyl-[sulfur-carrier protein] + Reduced acceptor <=> AMP + Thiocarboxy-[sulfur-carrier protein] + [Enzyme]-cysteine + Acceptor (R07461, EC 2.8.1.4). Catalysed by tRNA uracil 4-sulfurtransferase: thiI (MPUT_0198).
- Thiamin monophosphate => Thiamine. Thiamin monophosphate + H2O <=> Thiamine + Orthophosphate (R02135, EC 3.1.3.100). Catalysed by ribosome biogenesis GTPase / thiamine phosphate phosphatase: rsgA (MPUT_0217).
- Thiamine => Thiamin diphosphate. ATP + Thiamine <=> AMP + Thiamin diphosphate (R00619, EC 2.7.6.2). Catalysed by thiamine pyrophosphokinase: MPUT_0219.
- Thiamin diphosphate => Thiamin monophosphate. Thiamin diphosphate + H2O <=> Thiamin monophosphate + Orthophosphate (R00615, EC 3.6.1.-). Catalysed by ribosome biogenesis GTPase / thiamine phosphate phosphatase: rsgA.
- Thiamin diphosphate => Thiamin triphosphate. Thiamin diphosphate + ADP <=> Thiamin triphosphate + AMP (R11319, EC 2.7.4.3). Catalysed by adenylate kinase: adk (MPUT_0161).
